L-threonine biosynthesis in Paenibacillus lutrae

Class: Amino-acid biosynthesis. Proteins placed by automatic annotation (unreviewed entries).

Sub-pathway: L-threonine from L-aspartate
Step 1 of 5: aspartate kinase (EC 2.7.2.4). Genes: dapG (EDM21_06120, A0A7X3FGS9), EDM21_11675 (A0A7X3JZP8)
  L-aspartate + ATP = 4-phospho-L-aspartate + ADP [RHEA:23776]
Step 2 of 5: aspartate-semialdehyde dehydrogenase (EC 1.2.1.11). Genes: asd (EDM21_06125, A0A7X3FGC1)
  L-aspartate 4-semialdehyde + phosphate + NADP(+) = 4-phospho-L-aspartate + NADPH + H(+) [RHEA:24284]
Step 3 of 5: homoserine dehydrogenase (EC 1.1.1.3). Genes: EDM21_08990 (A0A7X3FHB6)
  L-homoserine + NADP(+) = L-aspartate 4-semialdehyde + NADPH + H(+) [RHEA:15761]
Step 4 of 5: homoserine kinase (EC 2.7.1.39). Genes: thrB (EDM21_08980, A0A7X3JYZ7)
  L-homoserine + ATP = O-phospho-L-homoserine + ADP + H(+) [RHEA:13985]
Step 5 of 5: threonine synthase (EC 4.2.3.1). Genes: thrC (EDM21_09935, A0A7X3FHG3), EDM21_08985 (A0A7X3JZ50)
  O-phospho-L-homoserine + H2O = L-threonine + phosphate [RHEA:10840]
